L-isoleucine biosynthesis in Adineta ricciae

Class: Amino-acid biosynthesis. Proteins placed by automatic annotation (unreviewed entries).

Sub-pathway: L-isoleucine from 2-oxobutanoate
Step 3 of 4: dihydroxy-acid dehydratase (EC 4.2.1.9). Genes: XAT740_LOCUS27250 (A0A814K3B9)
  (2R)-2,3-dihydroxy-3-methylbutanoate = 3-methyl-2-oxobutanoate + H2O [RHEA:24809]
  (2R,3R)-2,3-dihydroxy-3-methylpentanoate = (S)-3-methyl-2-oxopentanoate + H2O [RHEA:27694]
Step 3 of 4: dihydroxy-acid dehydratase (EC 4.2.1.9). Genes: XAT740_LOCUS36353 (A0A815P0H2)
  (2R,3R)-2,3-dihydroxy-3-methylpentanoate = (S)-3-methyl-2-oxopentanoate + H2O [RHEA:27694]
  (2R)-2,3-dihydroxy-3-methylbutanoate = 3-methyl-2-oxobutanoate + H2O [RHEA:24809]
